A KEGG organism pathway
Organism: Arenibacter algicola (Prokaryotes > Bacteria > Bacteroidota > Arenibacter)
The steps and any description are KEGG's general ones. This genome's genes are matched to them by orthology.

[Reactions]
  L-Tyrosine => L-Tyrosyl-tRNA(Tyr). ATP + L-Tyrosine + tRNA(Tyr) <=> AMP + Diphosphate + L-Tyrosyl-tRNA(Tyr) (R02918, EC 6.1.1.1). Catalysed by tyrosyl-tRNA synthetase: tyrS1 (AREALGSMS7_00824).
  L-Alanine => L-Alanyl-tRNA. ATP + L-Alanine + tRNA(Ala) <=> AMP + Diphosphate + L-Alanyl-tRNA (R03038, EC 6.1.1.7). Catalysed by alanyl-tRNA synthetase: alaS (AREALGSMS7_00531).
  L-Arginine => L-Arginyl-tRNA(Arg). ATP + L-Arginine + tRNA(Arg) <=> AMP + Diphosphate + L-Arginyl-tRNA(Arg) (R03646, EC 6.1.1.19). Catalysed by arginyl-tRNA synthetase: argS (AREALGSMS7_00285).
  L-Asparagine => L-Asparaginyl-tRNA(Asn). ATP + L-Asparagine + tRNA(Asn) <=> AMP + Diphosphate + L-Asparaginyl-tRNA(Asn) (R03648, EC 6.1.1.22). Catalysed by asparaginyl-tRNA synthetase: asnS (AREALGSMS7_02221).
  L-Cysteine => L-Cysteinyl-tRNA(Cys). ATP + L-Cysteine + tRNA(Cys) <=> AMP + Diphosphate + L-Cysteinyl-tRNA(Cys) (R03650, EC 6.1.1.16). Catalysed by cysteinyl-tRNA synthetase: cysS (AREALGSMS7_02653).
  L-Glutamine => Glutaminyl-tRNA. ATP + L-Glutamine + tRNA(Gln) <=> AMP + Diphosphate + Glutaminyl-tRNA (R03652, EC 6.1.1.18). Catalysed by glutaminyl-tRNA synthetase: glnS (AREALGSMS7_01387).
  Glycine => Glycyl-tRNA(Gly). ATP + Glycine + tRNA(Gly) <=> AMP + Diphosphate + Glycyl-tRNA(Gly) (R03654, EC 6.1.1.14). Catalysed by glycyl-tRNA synthetase: glyQS (AREALGSMS7_00970).
  L-Histidine => L-Histidyl-tRNA(His). ATP + L-Histidine + tRNA(His) <=> AMP + Diphosphate + L-Histidyl-tRNA(His) (R03655, EC 6.1.1.21). Catalysed by histidyl-tRNA synthetase: hisS (AREALGSMS7_04702).
  L-Isoleucine => L-Isoleucyl-tRNA(Ile). ATP + L-Isoleucine + tRNA(Ile) <=> AMP + Diphosphate + L-Isoleucyl-tRNA(Ile) (R03656, EC 6.1.1.5). Catalysed by isoleucyl-tRNA synthetase: ileS (AREALGSMS7_00997).
  L-Leucine => L-Leucyl-tRNA. ATP + L-Leucine + tRNA(Leu) <=> AMP + Diphosphate + L-Leucyl-tRNA (R03657, EC 6.1.1.4). Catalysed by leucyl-tRNA synthetase: leuS (AREALGSMS7_00838).
  L-Lysine => L-Lysyl-tRNA. ATP + L-Lysine + tRNA(Lys) <=> AMP + Diphosphate + L-Lysyl-tRNA (R03658, EC 6.1.1.6). Catalysed by lysyl-tRNA synthetase, class II: lysS (AREALGSMS7_00509).
  L-Methionine => L-Methionyl-tRNA. ATP + L-Methionine + tRNA(Met) <=> AMP + Diphosphate + L-Methionyl-tRNA (R03659, EC 6.1.1.10). Catalysed by methionyl-tRNA synthetase: metG (AREALGSMS7_01823).
  L-Methionyl-tRNA + 10-Formyltetrahydrofolate <=> Tetrahydrofolate + N-Formylmethionyl-tRNA (R03940, EC 2.1.2.9). Catalysed by methionyl-tRNA formyltransferase: fmt (AREALGSMS7_03838).
  L-Phenylalanine => L-Phenylalanyl-tRNA(Phe). ATP + L-Phenylalanine + tRNA(Phe) <=> AMP + Diphosphate + L-Phenylalanyl-tRNA(Phe) (R03660, EC 6.1.1.20). Catalysed by phenylalanyl-tRNA synthetase alpha chain: pheS (AREALGSMS7_01055); phenylalanyl-tRNA synthetase beta chain: pheT (AREALGSMS7_04607).
  L-Proline => L-Prolyl-tRNA(Pro). ATP + L-Proline + tRNA(Pro) <=> AMP + Diphosphate + L-Prolyl-tRNA(Pro) (R03661, EC 6.1.1.15). Catalysed by prolyl-tRNA synthetase: proS (AREALGSMS7_02661).
  L-Serine => L-Seryl-tRNA(Ser). ATP + L-Serine + tRNA(Ser) <=> AMP + Diphosphate + L-Seryl-tRNA(Ser) (R03662, EC 6.1.1.11). Catalysed by seryl-tRNA synthetase: serS (AREALGSMS7_01876).
  L-Threonine => L-Threonyl-tRNA(Thr). ATP + L-Threonine + tRNA(Thr) <=> AMP + Diphosphate + L-Threonyl-tRNA(Thr) (R03663, EC 6.1.1.3). Catalysed by threonyl-tRNA synthetase: thrS (AREALGSMS7_04902).
  L-Tryptophan => L-Tryptophanyl-tRNA(Trp). ATP + L-Tryptophan + tRNA(Trp) <=> AMP + Diphosphate + L-Tryptophanyl-tRNA(Trp) (R03664, EC 6.1.1.2). Catalysed by tryptophanyl-tRNA synthetase: trpS (AREALGSMS7_01457).
  L-Valine => L-Valyl-tRNA(Val). ATP + L-Valine + tRNA(Val) <=> AMP + Diphosphate + L-Valyl-tRNA(Val) (R03665, EC 6.1.1.9). Catalysed by valyl-tRNA synthetase: valS (AREALGSMS7_00085).
  L-Aspartate => L-Aspartyl-tRNA(Asp). tRNA(Asp) + L-Aspartate + ATP <=> L-Aspartyl-tRNA(Asp) + Diphosphate + AMP (R05577, EC 6.1.1.12). Catalysed by aspartyl-tRNA synthetase: aspS (AREALGSMS7_01586).
  L-Glutamate => L-Glutamyl-tRNA(Glu). tRNA(Glu) + L-Glutamate + ATP <=> L-Glutamyl-tRNA(Glu) + Diphosphate + AMP (R05578, EC 6.1.1.17). Catalysed by glutamyl-tRNA synthetase: gltX (AREALGSMS7_01392).
  L-Serine => L-Seryl-tRNA(Sec). ATP + L-Serine + tRNA(Sec) <=> AMP + Diphosphate + L-Seryl-tRNA(Sec) (R08218, EC 6.1.1.11). Catalysed by seryl-tRNA synthetase: serS.
  L-Seryl-tRNA(Sec) => L-Selenocysteinyl-tRNA(Sec). L-Seryl-tRNA(Sec) + Selenophosphoric acid <=> L-Selenocysteinyl-tRNA(Sec) + Orthophosphate (R08219, EC 2.9.1.1). Catalysed by L-seryl-tRNA(Ser) seleniumtransferase: dgaE (AREALGSMS7_01245).

[Other genes on the map]
  AREALGSMS7_00484: tRNA-Ala [K14218]
  AREALGSMS7_01088: tRNA-Ala [K14218]
  AREALGSMS7_04694: tRNA-Ala [K14218]
  AREALGSMS7_04899: tRNA-Ala [K14218]
  AREALGSMS7_01726: tRNA-Arg [K14219]
  AREALGSMS7_02511: tRNA-Arg [K14219]
  AREALGSMS7_02677: tRNA-Arg [K14219]
  AREALGSMS7_03028: tRNA-Arg [K14219]
  AREALGSMS7_01613: tRNA-Asn [K14220]
  AREALGSMS7_01920: tRNA-Asp [K14221]
  AREALGSMS7_00552: tRNA-Cys [K14222]
  AREALGSMS7_01380: tRNA-Cys [K14222]
  AREALGSMS7_02238: tRNA-Gln [K14223]
  AREALGSMS7_02662: tRNA-Glu [K14224]
  AREALGSMS7_02663: tRNA-Glu [K14224]
  AREALGSMS7_00016: tRNA-Gly [K14225]
  AREALGSMS7_02428: tRNA-Gly [K14225]
  AREALGSMS7_03875: tRNA-His [K14226]
  AREALGSMS7_00485: tRNA-Ile [K14227]
  AREALGSMS7_04695: tRNA-Ile [K14227]
  AREALGSMS7_04900: tRNA-Ile [K14227]
  AREALGSMS7_01867: tRNA-Leu [K14228]
  AREALGSMS7_02169: tRNA-Leu [K14228]
  AREALGSMS7_02427: tRNA-Leu [K14228]
  AREALGSMS7_04928: tRNA-Leu [K14228]
  AREALGSMS7_04927: tRNA-Lys [K14229]
  AREALGSMS7_00604: tRNA-Met [K14230]
  AREALGSMS7_01343: tRNA-Met [K14230]
  AREALGSMS7_03832: tRNA-Met [K14230]
  AREALGSMS7_00753: tRNA-Phe [K14231]
  AREALGSMS7_02885: tRNA-Pro [K14232]
  AREALGSMS7_02886: tRNA-Pro [K14232]
  AREALGSMS7_02970: tRNA-Pro [K14232]
  AREALGSMS7_03412: tRNA-Pro [K14232]
  AREALGSMS7_03413: tRNA-Pro [K14232]
  AREALGSMS7_02213: tRNA-Ser [K14233]
  AREALGSMS7_02884: tRNA-Ser [K14233]
  AREALGSMS7_04128: tRNA-Ser [K14233]
  AREALGSMS7_00015: tRNA-Thr [K14234]
  AREALGSMS7_00018: tRNA-Thr [K14234]
  AREALGSMS7_00013: tRNA-Trp [K14235]
  AREALGSMS7_00017: tRNA-Tyr [K14236]
  AREALGSMS7_00426: tRNA-Val [K14237]
  AREALGSMS7_00458: tRNA-Val [K14237]

This pathway is Aminoacyl-tRNA biosynthesis - Arenibacter algicola.
KEGG pathway aalg00970
Class: Genetic Information Processing > Translation
